(R,R)-butane-2,3-diol biosynthesis in Streptococcus henryi

Class: Polyol metabolism. Proteins placed by automatic annotation (unreviewed entries).

Sub-pathway: (R,R)-butane-2,3-diol from pyruvate
Step 2 of 3: acetolactate decarboxylase (EC 4.1.1.5). Genes: SAMN02910293_01469 (A0A1G6C8W1)
  (2S)-2-acetolactate + H(+) = (R)-acetoin + CO2 [RHEA:21580]
